Ligand: BDNF
Organism: Equus caballus
Protein name: Neurotrophic factor BDNF precursor form

Receptors in cell-cell communication lists:
1. NGFR: listed by ConnectomeDB2025; inferred from the human pair; PMID 15930396, 2157470
2. NTRK2: listed by ConnectomeDB2025; inferred from the human pair; PMID 7644540, 7679912, 9312147